# Homologous recombination - Streptomyces dangxiongensis
KEGG pathway sdd03440
Organism: Streptomyces dangxiongensis (Prokaryotes > Bacteria > Actinomycetota > Streptomyces)
Genes are placed on KEGG's reference pathway by orthology. The organism may not use every step.
Class: Genetic Information Processing > Replication and repair

Homologous recombination (HR) is essential for the accurate repair of DNA double-strand breaks (DSBs), potentially lethal lesions. HR takes place in the late S-G2 phase of the cell cycle and involves the generation of a single-stranded region of DNA, followed by strand invasion, formation of a Holliday junction, DNA synthesis using the intact strand as a template, branch migration and resolution. It is investigated that RecA/Rad51 family proteins play a central role. The breast cancer susceptibility protein Brca2 and the RecQ helicase BLM (Bloom syndrome mutated) are tumor suppressors that maintain genome integrity, at least in part, through HR.

[Genes]
D9753_17805: single-stranded DNA-binding protein [K03111]
D9753_23200: single-stranded DNA-binding protein [K03111]
recF (D9753_17650): DNA replication/repair protein RecF [K03629]
recO (D9753_24140): DNA repair protein RecO [K03584]
recR (D9753_16470): recombination protein RecR [K06187]
recA (D9753_09280): recombinase RecA [K03553]
polA (D9753_26660): DNA polymerase I [K02335; EC 2.7.7.7]
ruvA (D9753_29340): Holliday junction branch migration protein RuvA [K03550]
ruvB (D9753_29345): Holliday junction branch migration DNA helicase RuvB [K03551; EC 5.6.2.4]
ruvC (D9753_29335): crossover junction endodeoxyribonuclease RuvC [K01159; EC 3.1.21.10]
recG (D9753_10160): ATP-dependent DNA helicase RecG [K03655; EC 5.6.2.4]
D9753_22920: ATP-dependent RecD-like DNA helicase [K03581; EC 3.1.11.5]
D9753_26385: DNA polymerase III subunit alpha [K02337; EC 2.7.7.7]
D9753_17660: DNA polymerase III subunit beta [K02338; EC 2.7.7.7]
D9753_18465: DNA polymerase III subunit gamma and tau [K02343; EC 2.7.7.7]
holA (D9753_23885): DNA polymerase III subunit delta [K02340; EC 2.7.7.7]
D9753_16000: DNA polymerase III subunit delta' [K02341; EC 2.7.7.7]
D9753_07555: 3'-5' exonuclease [K02342; EC 2.7.7.7]
D9753_27610: DEDDh family exonuclease [K02342; EC 2.7.7.7]
D9753_29260: 3'-5' exonuclease [K02342; EC 2.7.7.7]
D9753_29555: primosomal protein N' [K04066; EC 5.6.2.4]
